Pathway: Lipopolysaccharide biosynthesis - Rouxiella badensis subsp. acadiensis
KEGG pathway rbad00540
Organism: Rouxiella badensis subsp. acadiensis (Prokaryotes > Bacteria > Enterobacteria > Rouxiella)
Genes are placed on KEGG's reference pathway by orthology. The organism may not use every step.
Class: Metabolism > Glycan biosynthesis and metabolism

Lipopolysaccharide (LPS) is the major component of the outer membrane of Gram-negative bacteria consisting of three domains: a hydrophobic anchor called lipid A, a non-repeating core oligosaccharide (OS) and a repetitive glycan polymer called O-antigen or O-polysaccharide (O-PS). The enzymes for the biosynthesis of lipid A are well conserved among Gram-negative bacterial species. The core OS connecting lipid A with O-antigen is divided into inner and outer parts. Five core types, K-12 and R1-R4, are identified in Escherichia coli, with the common inner part composed of Kdo (ketodeoxyoctulosonic acid) and Hep (heptose) residues and the outer part made of various sugar residues. O-antigen is the most variable part used for serotyping of pathogenic Escherichia coli, where about 170 types are known. All three domains are involved in toxicity, pathogenicity, antimicrobial resistance and other activities.

KDO2-lipid A biosynthesis, Raetz pathway, LpxL-LpxM type (module M00060, complete in this genome)
(1) UDP-N-acetyl-alpha-D-glucosamine => UDP-3-O-(3-hydroxytetradecanoyl)-N-acetylglucosamine. (3R)-3-Hydroxytetradecanoyl-[acyl-carrier protein] + UDP-N-acetyl-alpha-D-glucosamine <=> Acyl-carrier protein + UDP-3-O-(3-hydroxytetradecanoyl)-N-acetylglucosamine (R04567, EC 2.3.1.129). Catalysed by UDP-N-acetylglucosamine acyltransferase: lpxA (H2866_03840), lpxA (H2866_22005).
(2) UDP-3-O-(3-hydroxytetradecanoyl)-N-acetylglucosamine => UDP-3-O-(3-hydroxytetradecanoyl)-D-glucosamine. UDP-3-O-(3-hydroxytetradecanoyl)-N-acetylglucosamine + H2O <=> UDP-3-O-(3-hydroxytetradecanoyl)-D-glucosamine + Acetate (R04587, EC 3.5.1.108). Catalysed by UDP-3-O-[3-hydroxymyristoyl] N-acetylglucosamine deacetylase: lpxC (H2866_11190).
(3) UDP-3-O-(3-hydroxytetradecanoyl)-D-glucosamine => UDP-2,3-bis(3-hydroxytetradecanoyl)glucosamine. UDP-3-O-(3-hydroxytetradecanoyl)-D-glucosamine + (3R)-3-Hydroxytetradecanoyl-[acyl-carrier protein] <=> UDP-2,3-bis(3-hydroxytetradecanoyl)glucosamine + Acyl-carrier protein (R04550, EC 2.3.1.191). Catalysed by UDP-3-O-[3-hydroxymyristoyl] glucosamine N-acyltransferase: lpxD (H2866_03850).
(4) UDP-2,3-bis(3-hydroxytetradecanoyl)glucosamine => Lipid X. UDP-2,3-bis(3-hydroxytetradecanoyl)glucosamine + H2O <=> UMP + Lipid X (R04549, EC 3.6.1.54). Catalysed by UDP-2,3-diacylglucosamine hydrolase: lpxH (H2866_12985).
(5) UDP-2,3-bis(3-hydroxytetradecanoyl)glucosamine + Lipid X => Lipid A disaccharide. UDP-2,3-bis(3-hydroxytetradecanoyl)glucosamine + Lipid X <=> UDP + Lipid A disaccharide (R04606, EC 2.4.1.182). Catalysed by lipid-A-disaccharide synthase: lpxB (H2866_03835).
(6) Lipid A disaccharide => 2,3,2'3'-Tetrakis(3-hydroxytetradecanoyl)-D-glucosaminyl-1,6-beta-D-glucosamine 1,4'-bisphosphate. ATP + Lipid A disaccharide <=> ADP + 2,3,2'3'-Tetrakis(3-hydroxytetradecanoyl)-D-glucosaminyl-1,6-beta-D-glucosamine 1,4'-bisphosphate (R04657, EC 2.7.1.130). Catalysed by tetraacyldisaccharide 4'-kinase: lpxK (H2866_14600).
(7) 2,3,2'3'-Tetrakis(3-hydroxytetradecanoyl)-D-glucosaminyl-1,6-beta-D-glucosamine 1,4'-bisphosphate => 3-Deoxy-D-manno-octulosonyl-lipid IV(A). 2,3,2'3'-Tetrakis(3-hydroxytetradecanoyl)-D-glucosaminyl-1,6-beta-D-glucosamine 1,4'-bisphosphate + CMP-3-deoxy-D-manno-octulosonate <=> 3-Deoxy-D-manno-octulosonyl-lipid IV(A) + CMP (R04658, EC 2.4.99.12). Catalysed by 3-deoxy-D-manno-octulosonic-acid transferase: waaA (H2866_08465).
(8) 3-Deoxy-D-manno-octulosonyl-lipid IV(A) => KDO2-lipid IVA. 3-Deoxy-D-manno-octulosonyl-lipid IV(A) + CMP-3-deoxy-D-manno-octulosonate <=> KDO2-lipid IVA + CMP (R05074, EC 2.4.99.13). Catalysed by 3-deoxy-D-manno-octulosonic-acid transferase: waaA.
(9) KDO2-lipid IVA => Lauroyl-KDO2-lipid IV(A). Dodecanoyl-[acyl-carrier protein] + KDO2-lipid IVA <=> Lauroyl-KDO2-lipid IV(A) + Acyl-carrier protein (R05146, EC 2.3.1.241). Catalysed by Kdo2-lipid IVA lauroyltransferase/acyltransferase: H2866_15195.
(10) Lauroyl-KDO2-lipid IV(A) => KDO2-lipid A. Tetradecanoyl-[acp] + Lauroyl-KDO2-lipid IV(A) <=> KDO2-lipid A + Acyl-carrier protein (R05075, EC 2.3.1.243). Catalysed by lauroyl-Kdo2-lipid IVA myristoyltransferase: lpxM (H2866_17715).

Further reactions
- Undecaprenyl phosphate alpha-L-Ara4N + 2,3,2'3'-Tetrakis(3-hydroxytetradecanoyl)-D-glucosaminyl-1,6-beta-D-glucosamine 1,4'-bisphosphate => Lipid IIA. Undecaprenyl phosphate alpha-L-Ara4N + 2,3,2'3'-Tetrakis(3-hydroxytetradecanoyl)-D-glucosaminyl-1,6-beta-D-glucosamine 1,4'-bisphosphate <=> Lipid IIA + di-trans,poly-cis-Undecaprenyl phosphate (R09773, EC 2.4.2.43). Catalysed by 4-amino-4-deoxy-L-arabinose transferase: arnT (H2866_15900).
- Lipid IIA => Lipid IIB. Palmitoylphosphatidylcholine + Lipid IIA <=> 2-Acyl-sn-glycero-3-phosphocholine + Lipid IIB (R12206, EC 2.3.1.251). Catalysed by lipid IVA palmitoyltransferase: pagP (H2866_12310).
- 2,3,2'3'-Tetrakis(3-hydroxytetradecanoyl)-D-glucosaminyl-1,6-beta-D-glucosamine 1,4'-bisphosphate => Lipid IVB. Palmitoylphosphatidylcholine + 2,3,2'3'-Tetrakis(3-hydroxytetradecanoyl)-D-glucosaminyl-1,6-beta-D-glucosamine 1,4'-bisphosphate <=> 2-Acyl-sn-glycero-3-phosphocholine + Lipid IVB (R12187, EC 2.3.1.251). Catalysed by lipid IVA palmitoyltransferase: pagP.
- Undecaprenyl phosphate alpha-L-Ara4N + Lipid IVB => Lipid IIB. Undecaprenyl phosphate alpha-L-Ara4N + Lipid IVB <=> Lipid IIB + di-trans,poly-cis-Undecaprenyl phosphate (R12207, EC 2.4.2.43). Catalysed by 4-amino-4-deoxy-L-arabinose transferase: arnT.
- Deacyl-lipid IVA => Deacyl-lipid IVB. Palmitoylphosphatidylcholine + Deacyl-lipid IVA <=> 2-Acyl-sn-glycero-3-phosphocholine + Deacyl-lipid IVB (R12200, EC 2.3.1.251). Catalysed by lipid IVA palmitoyltransferase: pagP.
- KDO2-lipid IVA => (9Z)-Hexadec-9-enoyl-KDO2-lipid IV(A). Hexadecenoyl-[acyl-carrier protein] + KDO2-lipid IVA <=> (9Z)-Hexadec-9-enoyl-KDO2-lipid IV(A) + Acyl-carrier protein (R10906, EC 2.3.1.242). Catalysed by KDO2-lipid IV(A) palmitoleoyltransferase: lpxP (H2866_09930).
- (9Z)-Hexadec-9-enoyl-KDO2-lipid IV(A) => Palmitoleoyl-myristoyl-KDO2-lipid A. Tetradecanoyl-[acp] + (9Z)-Hexadec-9-enoyl-KDO2-lipid IV(A) <=> Palmitoleoyl-myristoyl-KDO2-lipid A + Acyl-carrier protein (R12197, EC 2.3.1.243). Catalysed by lauroyl-Kdo2-lipid IVA myristoyltransferase: lpxM.
- Undecaprenyl phosphate alpha-L-Ara4N + KDO2-lipid A => alpha-Kdo-(2->4)-alpha-Kdo-(2->6)-[4-P-L-Ara4N]-lipid A. KDO2-lipid A + Undecaprenyl phosphate alpha-L-Ara4N <=> alpha-Kdo-(2->4)-alpha-Kdo-(2->6)-[4-P-L-Ara4N]-lipid A + di-trans,poly-cis-Undecaprenyl phosphate (R09781, EC 2.4.2.43). Catalysed by 4-amino-4-deoxy-L-arabinose transferase: arnT.
- KDO2-lipid A => KDO2-lipid A 1-diphosphate. di-trans,poly-cis-Undecaprenyl diphosphate + KDO2-lipid A <=> di-trans,poly-cis-Undecaprenyl phosphate + KDO2-lipid A 1-diphosphate (R11186, EC 2.7.4.29). Catalysed by Kdo2-lipid A phosphotransferase: H2866_01085.
- KDO2-lipid A => PEtN-KDO2-lipid A. Phosphatidylethanolamine + KDO2-lipid A <=> 1,2-Diacyl-sn-glycerol + PEtN-KDO2-lipid A (R11204, EC 2.7.8.42). Catalysed by KDO II ethanolaminephosphotransferase: eptB (H2866_07500), eptB (H2866_14260).
- KDO2-lipid A => (S)-2-Hydroxymyristate-modified lipid A. KDO2-lipid A + 2-Oxoglutarate + Oxygen <=> (S)-2-Hydroxymyristate-modified lipid A + Succinate + CO2 (R12210, EC 1.14.11.-). Catalysed by beta-hydroxylase: lpxO (H2866_09780).
- KDO2-lipid A => C16-KDO2-lipid A. Palmitoylphosphatidylcholine + KDO2-lipid A <=> 2-Acyl-sn-glycero-3-phosphocholine + C16-KDO2-lipid A (R12211, EC 2.3.1.251). Catalysed by lipid IVA palmitoyltransferase: pagP.
- Octadecanoyl-[acyl-carrier protein] + H. pylori KDO2-lipid IVA <=> Stearoyl-KDO2-lipid IVA + Acyl-carrier protein (R12193, EC 2.3.1.-). Catalysed by Kdo2-lipid IVA lauroyltransferase/acyltransferase: H2866_15195.
- 3-Deoxy-D-manno-octulosonyl-lipid IV(A) + CMP-3-deoxy-D-manno-octulosonate <=> Di[3-deoxy-D-manno-octulosonyl]-lipid IV(A) + CMP (R06285, EC 2.4.99.13). Catalysed by 3-deoxy-D-manno-octulosonic-acid transferase: waaA.

Other genes on the map
- H2866_22010: phosphoethanolamine--lipid
- rfaC (H2866_08500): lipopolysaccharide heptosyltransferase RfaC [K02841; EC 2.4.99.23]
- rfaF (H2866_08505): ADP-heptose--LPS heptosyltransferase RfaF [K02843; EC 2.4.99.24]
- rfaQ (H2866_08480): putative lipopolysaccharide heptosyltransferase III [K02849; EC 2.4.99.25]
- H2866_08475: glycosyltransferase family 4 protein [K02844; EC 2.4.1.-]
- H2866_12420: O-antigen ligase family protein [K02847; EC 2.4.99.26]

Modules complete in this genome
- KDO2-lipid A biosynthesis, Raetz pathway, LpxL-LpxM type (M00060)
